# Bacterial secretion system - Mycoplasma amphoriforme
KEGG pathway mamp03070
Organism: Mycoplasma amphoriforme (Prokaryotes > Bacteria > Mycoplasmatota > Mycoplasma)
Genes are placed on KEGG's reference pathway by orthology. The organism may not use every step.
Class: Environmental Information Processing > Membrane transport

[Genes]
- MAMA39_00400: unnamed protein product [K12257]
- MAMA39_00050: unnamed protein product [K03076]
- MAMA39_02320: unnamed protein product [K03217]
- MAMA39_03680: unnamed protein product [K03070; EC 7.4.2.8]
- MAMA39_04520: unnamed protein product [K03110]
- MAMA39_02970: unnamed protein product [K03106; EC 3.6.5.4]
